Organism: Arenimonas terrae. Proteins placed by automatic annotation (unreviewed entries).

Member: 3-deoxy-8-phosphooctulonate synthase (EC 2.5.1.55). Genes: kdsA (E1B00_05395, A0A5C4RWW8)
  D-arabinose 5-phosphate + phosphoenolpyruvate + H2O = 3-deoxy-alpha-D-manno-2-octulosonate-8-phosphate + phosphate [RHEA:14053]
Member: Kdo2-lipid IVA acyltransferase (EC 2.3.1.241). Genes: lpxL (E1B00_14080, A0A5C4RNK6)
  an alpha-Kdo-(2->4)-alpha-Kdo-(2->6)-lipid IVA + a fatty acyl-[ACP] = an alpha-Kdo-(2->4)-alpha-Kdo-(2->6)-(acyl)-lipid IVA + holo-[ACP] [RHEA:69396]

Pathway: lipopolysaccharide biosynthesis (bacterial outer membrane biogenesis) in Arenimonas terrae.
